A KEGG organism pathway
Organism: Garra rufa (doctor fish) (Eukaryotes > Animals > Fishes > Cypriniformes) (part 12 of 15)
Derived from the reference map by orthology, which does not show that the pathway is active here.

Genes:
* 141318068: 5S ribosomal RNA [K01981]
* 141318069: 5S ribosomal RNA [K01981]
* 141318070: 5S ribosomal RNA [K01981]
* 141318071: 5S ribosomal RNA [K01981]
* 141318073: 5S ribosomal RNA [K01981]
* 141318074: 5S ribosomal RNA [K01981]
* 141318075: 5S ribosomal RNA [K01981]
* 141318076: 5S ribosomal RNA [K01981]
* 141318077: 5S ribosomal RNA [K01981]
* 141318078: 5S ribosomal RNA [K01981]
* 141318079: 5S ribosomal RNA [K01981]
* 141318080: 5S ribosomal RNA [K01981]
* 141318081: 5S ribosomal RNA [K01981]
* 141318082: 5S ribosomal RNA [K01981]
* 141318083: 5S ribosomal RNA [K01981]
* 141318084: 5S ribosomal RNA [K01981]
* 141318085: 5S ribosomal RNA [K01981]
* 141318086: 5S ribosomal RNA [K01981]
* 141318087: 5S ribosomal RNA [K01981]
* 141318089: 5S ribosomal RNA [K01981]
* 141318090: 5S ribosomal RNA [K01981]
* 141318091: 5S ribosomal RNA [K01981]
* 141318092: 5S ribosomal RNA [K01981]
* 141318093: 5S ribosomal RNA [K01981]
* 141318095: 5S ribosomal RNA [K01981]
* 141318096: 5S ribosomal RNA [K01981]
* 141318097: 5S ribosomal RNA [K01981]
* 141318098: 5S ribosomal RNA [K01981]
* 141318099: 5S ribosomal RNA [K01981]
* 141318100: 5S ribosomal RNA [K01981]
* 141318101: 5S ribosomal RNA [K01981]
* 141318102: 5S ribosomal RNA [K01981]
* 141318103: 5S ribosomal RNA [K01981]
* 141318104: 5S ribosomal RNA [K01981]
* 141318106: 5S ribosomal RNA [K01981]
* 141318107: 5S ribosomal RNA [K01981]
* 141318108: 5S ribosomal RNA [K01981]
* 141318109: 5S ribosomal RNA [K01981]
* 141318110: 5S ribosomal RNA [K01981]
* 141318111: 5S ribosomal RNA [K01981]
* 141318112: 5S ribosomal RNA [K01981]
* 141318113: 5S ribosomal RNA [K01981]
* 141318114: 5S ribosomal RNA [K01981]
* 141318115: 5S ribosomal RNA [K01981]
* 141318116: 5S ribosomal RNA [K01981]
* 141318117: 5S ribosomal RNA [K01981]
* 141318118: 5S ribosomal RNA [K01981]
* 141318119: 5S ribosomal RNA [K01981]
* 141318120: 5S ribosomal RNA [K01981]
* 141318122: 5S ribosomal RNA [K01981]
* 141318123: 5S ribosomal RNA [K01981]
* 141318124: 5S ribosomal RNA [K01981]
* 141318125: 5S ribosomal RNA [K01981]
* 141318126: 5S ribosomal RNA [K01981]
* 141318127: 5S ribosomal RNA [K01981]
* 141318128: 5S ribosomal RNA [K01981]
* 141318129: 5S ribosomal RNA [K01981]
* 141318130: 5S ribosomal RNA [K01981]
* 141318131: 5S ribosomal RNA [K01981]
* 141318132: 5S ribosomal RNA [K01981]
* 141318133: 5S ribosomal RNA [K01981]
* 141318134: 5S ribosomal RNA [K01981]
* 141318135: 5S ribosomal RNA [K01981]
* 141318136: 5S ribosomal RNA [K01981]
* 141318138: 5S ribosomal RNA [K01981]
* 141318144: 5S ribosomal RNA [K01981]
* 141318145: 5S ribosomal RNA [K01981]
* 141318146: 5S ribosomal RNA [K01981]
* 141318147: 5S ribosomal RNA [K01981]
* 141318148: 5S ribosomal RNA [K01981]
* 141318149: 5S ribosomal RNA [K01981]
* 141318150: 5S ribosomal RNA [K01981]
* 141318151: 5S ribosomal RNA [K01981]
* 141318152: 5S ribosomal RNA [K01981]
* 141318154: 5S ribosomal RNA [K01981]
* 141318155: 5S ribosomal RNA [K01981]
* 141318156: 5S ribosomal RNA [K01981]
* 141318157: 5S ribosomal RNA [K01981]
* 141318158: 5S ribosomal RNA [K01981]
* 141318159: 5S ribosomal RNA [K01981]
* 141318160: 5S ribosomal RNA [K01981]
* 141318161: 5S ribosomal RNA [K01981]
* 141318162: 5S ribosomal RNA [K01981]
* 141318163: 5S ribosomal RNA [K01981]
* 141318164: 5S ribosomal RNA [K01981]
* 141318165: 5S ribosomal RNA [K01981]
* 141318166: 5S ribosomal RNA [K01981]
* 141318167: 5S ribosomal RNA [K01981]
* 141318168: 5S ribosomal RNA [K01981]
* 141318169: 5S ribosomal RNA [K01981]
* 141318170: 5S ribosomal RNA [K01981]
* 141318171: 5S ribosomal RNA [K01981]
* 141318172: 5S ribosomal RNA [K01981]
* 141318173: 5S ribosomal RNA [K01981]
* 141318174: 5S ribosomal RNA [K01981]
* 141318175: 5S ribosomal RNA [K01981]
* 141318176: 5S ribosomal RNA [K01981]
* 141318177: 5S ribosomal RNA [K01981]
* 141318178: 5S ribosomal RNA [K01981]
* 141318180: 5S ribosomal RNA [K01981]
* 141318181: 5S ribosomal RNA [K01981]
* 141318182: 5S ribosomal RNA [K01981]
* 141318183: 5S ribosomal RNA [K01981]
* 141318184: 5S ribosomal RNA [K01981]
* 141318185: 5S ribosomal RNA [K01981]
* 141318186: 5S ribosomal RNA [K01981]
* 141318187: 5S ribosomal RNA [K01981]
* 141318188: 5S ribosomal RNA [K01981]
* 141318189: 5S ribosomal RNA [K01981]
* 141318190: 5S ribosomal RNA [K01981]
* 141318191: 5S ribosomal RNA [K01981]
* 141318192: 5S ribosomal RNA [K01981]
* 141318193: 5S ribosomal RNA [K01981]
* 141318194: 5S ribosomal RNA [K01981]
* 141318196: 5S ribosomal RNA [K01981]
* 141318197: 5S ribosomal RNA [K01981]
* 141318198: 5S ribosomal RNA [K01981]
* 141318199: 5S ribosomal RNA [K01981]
* 141318200: 5S ribosomal RNA [K01981]
* 141318201: 5S ribosomal RNA [K01981]
* 141318202: 5S ribosomal RNA [K01981]
* 141318203: 5S ribosomal RNA [K01981]
* 141318204: 5S ribosomal RNA [K01981]
* 141318205: 5S ribosomal RNA [K01981]
* 141318206: 5S ribosomal RNA [K01981]
* 141318207: 5S ribosomal RNA [K01981]
* 141318208: 5S ribosomal RNA [K01981]
* 141318209: 5S ribosomal RNA [K01981]
* 141318210: 5S ribosomal RNA [K01981]
* 141318212: 5S ribosomal RNA [K01981]
* 141318213: 5S ribosomal RNA [K01981]
* 141318214: 5S ribosomal RNA [K01981]
* 141318215: 5S ribosomal RNA [K01981]
* 141318216: 5S ribosomal RNA [K01981]
* 141318217: 5S ribosomal RNA [K01981]
* 141318218: 5S ribosomal RNA [K01981]
* 141318219: 5S ribosomal RNA [K01981]
* 141318220: 5S ribosomal RNA [K01981]
* 141318221: 5S ribosomal RNA [K01981]
* 141318222: 5S ribosomal RNA [K01981]
* 141318223: 5S ribosomal RNA [K01981]
* 141318224: 5S ribosomal RNA [K01981]
* 141318225: 5S ribosomal RNA [K01981]
* 141318226: 5S ribosomal RNA [K01981]
* 141318228: 5S ribosomal RNA [K01981]
* 141318229: 5S ribosomal RNA [K01981]
* 141318230: 5S ribosomal RNA [K01981]
* 141318231: 5S ribosomal RNA [K01981]
* 141318232: 5S ribosomal RNA [K01981]
* 141318233: 5S ribosomal RNA [K01981]
* 141318234: 5S ribosomal RNA [K01981]
* 141318235: 5S ribosomal RNA [K01981]
* 141318236: 5S ribosomal RNA [K01981]
* 141318237: 5S ribosomal RNA [K01981]
* 141318238: 5S ribosomal RNA [K01981]
* 141318239: 5S ribosomal RNA [K01981]
* 141318240: 5S ribosomal RNA [K01981]
* 141318241: 5S ribosomal RNA [K01981]
* 141318242: 5S ribosomal RNA [K01981]
* 141318244: 5S ribosomal RNA [K01981]
* 141318245: 5S ribosomal RNA [K01981]
* 141318246: 5S ribosomal RNA [K01981]
* 141318247: 5S ribosomal RNA [K01981]
* 141318248: 5S ribosomal RNA [K01981]
* 141318249: 5S ribosomal RNA [K01981]
* 141318250: 5S ribosomal RNA [K01981]
* 141318251: 5S ribosomal RNA [K01981]
* 141318252: 5S ribosomal RNA [K01981]
* 141318253: 5S ribosomal RNA [K01981]
* 141318255: 5S ribosomal RNA [K01981]
* 141318256: 5S ribosomal RNA [K01981]
* 141318257: 5S ribosomal RNA [K01981]
* 141318258: 5S ribosomal RNA [K01981]
* 141318259: 5S ribosomal RNA [K01981]
* 141318260: 5S ribosomal RNA [K01981]
* 141318261: 5S ribosomal RNA [K01981]
* 141318262: 5S ribosomal RNA [K01981]
* 141318263: 5S ribosomal RNA [K01981]
* 141318264: 5S ribosomal RNA [K01981]
* 141318265: 5S ribosomal RNA [K01981]
* 141318266: 5S ribosomal RNA [K01981]
* 141318267: 5S ribosomal RNA [K01981]
* 141318268: 5S ribosomal RNA [K01981]
* 141318269: 5S ribosomal RNA [K01981]
* 141318271: 5S ribosomal RNA [K01981]
* 141318272: 5S ribosomal RNA [K01981]
* 141318273: 5S ribosomal RNA [K01981]
* 141318274: 5S ribosomal RNA [K01981]
* 141318275: 5S ribosomal RNA [K01981]
* 141318276: 5S ribosomal RNA [K01981]
* 141318277: 5S ribosomal RNA [K01981]
* 141318278: 5S ribosomal RNA [K01981]
* 141318279: 5S ribosomal RNA [K01981]
* 141318280: 5S ribosomal RNA [K01981]
* 141318281: 5S ribosomal RNA [K01981]
* 141318282: 5S ribosomal RNA [K01981]
* 141318283: 5S ribosomal RNA [K01981]
* 141318284: 5S ribosomal RNA [K01981]
* 141318285: 5S ribosomal RNA [K01981]
* 141318287: 5S ribosomal RNA [K01981]
* 141318288: 5S ribosomal RNA [K01981]
* 141318289: 5S ribosomal RNA [K01981]
* 141318290: 5S ribosomal RNA [K01981]
* 141318291: 5S ribosomal RNA [K01981]
* 141318292: 5S ribosomal RNA [K01981]
* 141318293: 5S ribosomal RNA [K01981]
* 141318294: 5S ribosomal RNA [K01981]
* 141318295: 5S ribosomal RNA [K01981]
* 141318296: 5S ribosomal RNA [K01981]
* 141318297: 5S ribosomal RNA [K01981]
* 141318298: 5S ribosomal RNA [K01981]
* 141318299: 5S ribosomal RNA [K01981]
* 141318300: 5S ribosomal RNA [K01981]
* 141318301: 5S ribosomal RNA [K01981]
* 141318303: 5S ribosomal RNA [K01981]
* 141318304: 5S ribosomal RNA [K01981]
* 141318305: 5S ribosomal RNA [K01981]
* 141318306: 5S ribosomal RNA [K01981]
* 141318307: 5S ribosomal RNA [K01981]
* 141318308: 5S ribosomal RNA [K01981]
* 141318309: 5S ribosomal RNA [K01981]
* 141318310: 5S ribosomal RNA [K01981]
* 141318311: 5S ribosomal RNA [K01981]
* 141318312: 5S ribosomal RNA [K01981]
* 141318313: 5S ribosomal RNA [K01981]
* 141318314: 5S ribosomal RNA [K01981]
* 141318315: 5S ribosomal RNA [K01981]
* 141318316: 5S ribosomal RNA [K01981]
* 141318317: 5S ribosomal RNA [K01981]
* 141318319: 5S ribosomal RNA [K01981]
* 141318320: 5S ribosomal RNA [K01981]
* 141318321: 5S ribosomal RNA [K01981]
* 141318322: 5S ribosomal RNA [K01981]
* 141318323: 5S ribosomal RNA [K01981]
* 141318324: 5S ribosomal RNA [K01981]
* 141318325: 5S ribosomal RNA [K01981]
* 141318326: 5S ribosomal RNA [K01981]
* 141318327: 5S ribosomal RNA [K01981]
* 141318328: 5S ribosomal RNA [K01981]
* 141318329: 5S ribosomal RNA [K01981]
* 141318330: 5S ribosomal RNA [K01981]
* 141318331: 5S ribosomal RNA [K01981]
* 141318332: 5S ribosomal RNA [K01981]
* 141318333: 5S ribosomal RNA [K01981]
* 141318335: 5S ribosomal RNA [K01981]
* 141318336: 5S ribosomal RNA [K01981]
* 141318337: 5S ribosomal RNA [K01981]
* 141318338: 5S ribosomal RNA [K01981]
* 141318339: 5S ribosomal RNA [K01981]
* 141318340: 5S ribosomal RNA [K01981]
* 141318341: 5S ribosomal RNA [K01981]
* 141318342: 5S ribosomal RNA [K01981]
* 141318343: 5S ribosomal RNA [K01981]
* 141318344: 5S ribosomal RNA [K01981]
* 141318345: 5S ribosomal RNA [K01981]
* 141318346: 5S ribosomal RNA [K01981]
* 141318347: 5S ribosomal RNA [K01981]
* 141318348: 5S ribosomal RNA [K01981]
* 141318349: 5S ribosomal RNA [K01981]
* 141318351: 5S ribosomal RNA [K01981]
* 141318352: 5S ribosomal RNA [K01981]
* 141318353: 5S ribosomal RNA [K01981]
* 141318354: 5S ribosomal RNA [K01981]
* 141318355: 5S ribosomal RNA [K01981]
* 141318356: 5S ribosomal RNA [K01981]
* 141318357: 5S ribosomal RNA [K01981]
* 141318358: 5S ribosomal RNA [K01981]
* 141318359: 5S ribosomal RNA [K01981]
* 141318360: 5S ribosomal RNA [K01981]
* 141318361: 5S ribosomal RNA [K01981]
* 141318362: 5S ribosomal RNA [K01981]
* 141318363: 5S ribosomal RNA [K01981]
* 141318364: 5S ribosomal RNA [K01981]
* 141318365: 5S ribosomal RNA [K01981]
* 141318366: 5S ribosomal RNA [K01981]
* 141318367: 5S ribosomal RNA [K01981]
* 141318368: 5S ribosomal RNA [K01981]
* 141318369: 5S ribosomal RNA [K01981]
* 141318370: 5S ribosomal RNA [K01981]
* 141318371: 5S ribosomal RNA [K01981]
* 141318372: 5S ribosomal RNA [K01981]
* 141318375: 5S ribosomal RNA [K01981]
* 141318376: 5S ribosomal RNA [K01981]
* 141318377: 5S ribosomal RNA [K01981]
* 141318378: 5S ribosomal RNA [K01981]
* 141318379: 5S ribosomal RNA [K01981]
* 141318380: 5S ribosomal RNA [K01981]
* 141318381: 5S ribosomal RNA [K01981]
* 141318382: 5S ribosomal RNA [K01981]
* 141318383: 5S ribosomal RNA [K01981]
* 141318384: 5S ribosomal RNA [K01981]
* 141318385: 5S ribosomal RNA [K01981]
* 141318386: 5S ribosomal RNA [K01981]
* 141318387: 5S ribosomal RNA [K01981]
* 141318388: 5S ribosomal RNA [K01981]
* 141318389: 5S ribosomal RNA [K01981]
* 141318390: 5S ribosomal RNA [K01981]
* 141318391: 5S ribosomal RNA [K01981]
* 141318392: 5S ribosomal RNA [K01981]
* 141318393: 5S ribosomal RNA [K01981]
* 141318394: 5S ribosomal RNA [K01981]
* 141318395: 5S ribosomal RNA [K01981]
* 141318396: 5S ribosomal RNA [K01981]
* 141318397: 5S ribosomal RNA [K01981]
* 141318398: 5S ribosomal RNA [K01981]
* 141318399: 5S ribosomal RNA [K01981]
* 141318400: 5S ribosomal RNA [K01981]
* 141318401: 5S ribosomal RNA [K01981]
* 141318402: 5S ribosomal RNA [K01981]
* 141318403: 5S ribosomal RNA [K01981]
* 141318404: 5S ribosomal RNA [K01981]
* 141318405: 5S ribosomal RNA [K01981]
* 141318406: 5S ribosomal RNA [K01981]
* 141318407: 5S ribosomal RNA [K01981]
* 141318408: 5S ribosomal RNA [K01981]
* 141318409: 5S ribosomal RNA [K01981]
* 141318410: 5S ribosomal RNA [K01981]
* 141318412: 5S ribosomal RNA [K01981]
* 141318413: 5S ribosomal RNA [K01981]
* 141318414: 5S ribosomal RNA [K01981]
* 141318415: 5S ribosomal RNA [K01981]
* 141318416: 5S ribosomal RNA [K01981]
* 141318418: 5S ribosomal RNA [K01981]
* 141318419: 5S ribosomal RNA [K01981]
* 141318420: 5S ribosomal RNA [K01981]
* 141318421: 5S ribosomal RNA [K01981]
* 141318422: 5S ribosomal RNA [K01981]
* 141318423: 5S ribosomal RNA [K01981]
* 141318424: 5S ribosomal RNA [K01981]
* 141318425: 5S ribosomal RNA [K01981]
* 141318426: 5S ribosomal RNA [K01981]
* 141318427: 5S ribosomal RNA [K01981]
* 141318428: 5S ribosomal RNA [K01981]
* 141318429: 5S ribosomal RNA [K01981]
* 141318430: 5S ribosomal RNA [K01981]
* 141318431: 5S ribosomal RNA [K01981]
* 141318432: 5S ribosomal RNA [K01981]
* 141318434: 5S ribosomal RNA [K01981]
* 141318435: 5S ribosomal RNA [K01981]
* 141318436: 5S ribosomal RNA [K01981]
* 141318437: 5S ribosomal RNA [K01981]
* 141318438: 5S ribosomal RNA [K01981]
* 141318439: 5S ribosomal RNA [K01981]
* 141318440: 5S ribosomal RNA [K01981]
* 141318441: 5S ribosomal RNA [K01981]
* 141318442: 5S ribosomal RNA [K01981]
* 141318443: 5S ribosomal RNA [K01981]
* 141318444: 5S ribosomal RNA [K01981]
* 141318445: 5S ribosomal RNA [K01981]
* 141318446: 5S ribosomal RNA [K01981]
* 141318447: 5S ribosomal RNA [K01981]
* 141318448: 5S ribosomal RNA [K01981]
* 141318450: 5S ribosomal RNA [K01981]
* 141318451: 5S ribosomal RNA [K01981]
* 141318452: 5S ribosomal RNA [K01981]
* 141318453: 5S ribosomal RNA [K01981]
* 141318454: 5S ribosomal RNA [K01981]
* 141318455: 5S ribosomal RNA [K01981]
* 141318456: 5S ribosomal RNA [K01981]
* 141318457: 5S ribosomal RNA [K01981]
* 141318458: 5S ribosomal RNA [K01981]
* 141318459: 5S ribosomal RNA [K01981]
* 141318460: 5S ribosomal RNA [K01981]
* 141318461: 5S ribosomal RNA [K01981]
* 141318462: 5S ribosomal RNA [K01981]
* 141318463: 5S ribosomal RNA [K01981]
* 141318464: 5S ribosomal RNA [K01981]
* 141318466: 5S ribosomal RNA [K01981]
* 141318467: 5S ribosomal RNA [K01981]
* 141318468: 5S ribosomal RNA [K01981]
* 141318469: 5S ribosomal RNA [K01981]
* 141318470: 5S ribosomal RNA [K01981]
* 141318471: 5S ribosomal RNA [K01981]
* 141318472: 5S ribosomal RNA [K01981]
* 141318473: 5S ribosomal RNA [K01981]
* 141318474: 5S ribosomal RNA [K01981]
* 141318475: 5S ribosomal RNA [K01981]
* 141318476: 5S ribosomal RNA [K01981]
* 141318477: 5S ribosomal RNA [K01981]
* 141318478: 5S ribosomal RNA [K01981]
* 141318479: 5S ribosomal RNA [K01981]
* 141318480: 5S ribosomal RNA [K01981]
* 141318482: 5S ribosomal RNA [K01981]
* 141318483: 5S ribosomal RNA [K01981]
* 141318484: 5S ribosomal RNA [K01981]
* 141318485: 5S ribosomal RNA [K01981]
* 141318486: 5S ribosomal RNA [K01981]
* 141318487: 5S ribosomal RNA [K01981]
* 141318488: 5S ribosomal RNA [K01981]
* 141318489: 5S ribosomal RNA [K01981]
* 141318490: 5S ribosomal RNA [K01981]
* 141318491: 5S ribosomal RNA [K01981]
* 141318492: 5S ribosomal RNA [K01981]
* 141318493: 5S ribosomal RNA [K01981]
* 141318494: 5S ribosomal RNA [K01981]
* 141318495: 5S ribosomal RNA [K01981]
* 141318496: 5S ribosomal RNA [K01981]
* 141318498: 5S ribosomal RNA [K01981]
* 141318499: 5S ribosomal RNA [K01981]
* 141318500: 5S ribosomal RNA [K01981]
* 141318501: 5S ribosomal RNA [K01981]
* 141318502: 5S ribosomal RNA [K01981]
* 141318503: 5S ribosomal RNA [K01981]
* 141318504: 5S ribosomal RNA [K01981]
* 141318505: 5S ribosomal RNA [K01981]
* 141318506: 5S ribosomal RNA [K01981]
* 141318507: 5S ribosomal RNA [K01981]
* 141318508: 5S ribosomal RNA [K01981]
* 141318509: 5S ribosomal RNA [K01981]
* 141318510: 5S ribosomal RNA [K01981]
* 141318511: 5S ribosomal RNA [K01981]
* 141318512: 5S ribosomal RNA [K01981]
* 141318514: 5S ribosomal RNA [K01981]
* 141318515: 5S ribosomal RNA [K01981]
* 141318516: 5S ribosomal RNA [K01981]
* 141318517: 5S ribosomal RNA [K01981]
* 141318518: 5S ribosomal RNA [K01981]
* 141318519: 5S ribosomal RNA [K01981]
* 141318520: 5S ribosomal RNA [K01981]
* 141318521: 5S ribosomal RNA [K01981]
* 141318522: 5S ribosomal RNA [K01981]
* 141318523: 5S ribosomal RNA [K01981]
* 141318524: 5S ribosomal RNA [K01981]
* 141318525: 5S ribosomal RNA [K01981]
* 141318526: 5S ribosomal RNA [K01981]
* 141318527: 5S ribosomal RNA [K01981]
* 141318528: 5S ribosomal RNA [K01981]
* 141318530: 5S ribosomal RNA [K01981]
* 141318531: 5S ribosomal RNA [K01981]
* 141318532: 5S ribosomal RNA [K01981]
* 141318533: 5S ribosomal RNA [K01981]
* 141318534: 5S ribosomal RNA [K01981]
* 141318535: 5S ribosomal RNA [K01981]
* 141318536: 5S ribosomal RNA [K01981]
* 141318537: 5S ribosomal RNA [K01981]
* 141318538: 5S ribosomal RNA [K01981]
* 141318539: 5S ribosomal RNA [K01981]
* 141318540: 5S ribosomal RNA [K01981]
* 141318541: 5S ribosomal RNA [K01981]
* 141318542: 5S ribosomal RNA [K01981]
* 141318543: 5S ribosomal RNA [K01981]
* 141318544: 5S ribosomal RNA [K01981]
* 141318546: 5S ribosomal RNA [K01981]
* 141318547: 5S ribosomal RNA [K01981]
* 141318548: 5S ribosomal RNA [K01981]
* 141318559: 5S ribosomal RNA [K01981]
* 141318566: 5S ribosomal RNA [K01981]
* 141318568: 5S ribosomal RNA [K01981]
* 141318569: 5S ribosomal RNA [K01981]
* 141318570: 5S ribosomal RNA [K01981]
* 141318571: 5S ribosomal RNA [K01981]
* 141318573: 5S ribosomal RNA [K01981]
* 141318574: 5S ribosomal RNA [K01981]
* 141318575: 5S ribosomal RNA [K01981]
* 141318576: 5S ribosomal RNA [K01981]
* 141318577: 5S ribosomal RNA [K01981]
* 141318579: 5S ribosomal RNA [K01981]
* 141318580: 5S ribosomal RNA [K01981]
* 141318581: 5S ribosomal RNA [K01981]
* 141318582: 5S ribosomal RNA [K01981]
* 141318583: 5S ribosomal RNA [K01981]
* 141318584: 5S ribosomal RNA [K01981]
* 141318585: 5S ribosomal RNA [K01981]
* 141318586: 5S ribosomal RNA [K01981]
* 141318587: 5S ribosomal RNA [K01981]
* 141318588: 5S ribosomal RNA [K01981]
* 141318589: 5S ribosomal RNA [K01981]
* 141318590: 5S ribosomal RNA [K01981]
* 141318591: 5S ribosomal RNA [K01981]
* 141318592: 5S ribosomal RNA [K01981]
* 141318593: 5S ribosomal RNA [K01981]
* 141318595: 5S ribosomal RNA [K01981]
* 141318596: 5S ribosomal RNA [K01981]
* 141318597: 5S ribosomal RNA [K01981]
* 141318598: 5S ribosomal RNA [K01981]
* 141318599: 5S ribosomal RNA [K01981]
* 141318600: 5S ribosomal RNA [K01981]
* 141318601: 5S ribosomal RNA [K01981]
* 141318602: 5S ribosomal RNA [K01981]
* 141318603: 5S ribosomal RNA [K01981]
* 141318604: 5S ribosomal RNA [K01981]
* 141318605: 5S ribosomal RNA [K01981]
* 141318606: 5S ribosomal RNA [K01981]
* 141318607: 5S ribosomal RNA [K01981]
* 141318608: 5S ribosomal RNA [K01981]
* 141318609: 5S ribosomal RNA [K01981]
* 141318611: 5S ribosomal RNA [K01981]
* 141318612: 5S ribosomal RNA [K01981]
* 141318613: 5S ribosomal RNA [K01981]
* 141318614: 5S ribosomal RNA [K01981]
* 141318615: 5S ribosomal RNA [K01981]
* 141318616: 5S ribosomal RNA [K01981]
* 141318617: 5S ribosomal RNA [K01981]
* 141318618: 5S ribosomal RNA [K01981]
* 141318619: 5S ribosomal RNA [K01981]
* 141318620: 5S ribosomal RNA [K01981]
* 141318621: 5S ribosomal RNA [K01981]
* 141318622: 5S ribosomal RNA [K01981]
* 141318623: 5S ribosomal RNA [K01981]
* 141318624: 5S ribosomal RNA [K01981]
* 141318625: 5S ribosomal RNA [K01981]
* 141318627: 5S ribosomal RNA [K01981]
* 141318628: 5S ribosomal RNA [K01981]
* 141318629: 5S ribosomal RNA [K01981]
* 141318630: 5S ribosomal RNA [K01981]
* 141318631: 5S ribosomal RNA [K01981]
* 141318632: 5S ribosomal RNA [K01981]
* 141318633: 5S ribosomal RNA [K01981]
* 141318634: 5S ribosomal RNA [K01981]
* 141318635: 5S ribosomal RNA [K01981]
* 141318636: 5S ribosomal RNA [K01981]
* 141318637: 5S ribosomal RNA [K01981]
* 141318638: 5S ribosomal RNA [K01981]
* 141318639: 5S ribosomal RNA [K01981]
* 141318640: 5S ribosomal RNA [K01981]
* 141318641: 5S ribosomal RNA [K01981]
* 141318643: 5S ribosomal RNA [K01981]
* 141318644: 5S ribosomal RNA [K01981]
* 141318645: 5S ribosomal RNA [K01981]
* 141318646: 5S ribosomal RNA [K01981]
* 141318647: 5S ribosomal RNA [K01981]
* 141318648: 5S ribosomal RNA [K01981]
* 141318649: 5S ribosomal RNA [K01981]
* 141318650: 5S ribosomal RNA [K01981]
* 141318651: 5S ribosomal RNA [K01981]
* 141318652: 5S ribosomal RNA [K01981]
* 141318653: 5S ribosomal RNA [K01981]
* 141318654: 5S ribosomal RNA [K01981]
* 141318655: 5S ribosomal RNA [K01981]
* 141318656: 5S ribosomal RNA [K01981]
* 141318657: 5S ribosomal RNA [K01981]
* 141318659: 5S ribosomal RNA [K01981]
* 141318660: 5S ribosomal RNA [K01981]
* 141318661: 5S ribosomal RNA [K01981]
* 141318662: 5S ribosomal RNA [K01981]
* 141318663: 5S ribosomal RNA [K01981]
* 141318664: 5S ribosomal RNA [K01981]
* 141318665: 5S ribosomal RNA [K01981]
* 141318666: 5S ribosomal RNA [K01981]
* 141318667: 5S ribosomal RNA [K01981]
* 141318668: 5S ribosomal RNA [K01981]
* 141318669: 5S ribosomal RNA [K01981]
* 141318670: 5S ribosomal RNA [K01981]
* 141318671: 5S ribosomal RNA [K01981]
* 141318672: 5S ribosomal RNA [K01981]
* 141318673: 5S ribosomal RNA [K01981]
* 141318675: 5S ribosomal RNA [K01981]
* 141318676: 5S ribosomal RNA [K01981]
* 141318677: 5S ribosomal RNA [K01981]
* 141318678: 5S ribosomal RNA [K01981]
* 141318679: 5S ribosomal RNA [K01981]
* 141318680: 5S ribosomal RNA [K01981]
* 141318681: 5S ribosomal RNA [K01981]
* 141318682: 5S ribosomal RNA [K01981]
* 141318683: 5S ribosomal RNA [K01981]
* 141318684: 5S ribosomal RNA [K01981]
* 141318685: 5S ribosomal RNA [K01981]
* 141318686: 5S ribosomal RNA [K01981]
* 141318687: 5S ribosomal RNA [K01981]
* 141318688: 5S ribosomal RNA [K01981]
* 141318689: 5S ribosomal RNA [K01981]
* 141318690: 5S ribosomal RNA [K01981]
* 141318691: 5S ribosomal RNA [K01981]
* 141318692: 5S ribosomal RNA [K01981]
* 141318693: 5S ribosomal RNA [K01981]
* 141318694: 5S ribosomal RNA [K01981]
* 141318695: 5S ribosomal RNA [K01981]
* 141318696: 5S ribosomal RNA [K01981]
* 141318697: 5S ribosomal RNA [K01981]
* 141318698: 5S ribosomal RNA [K01981]
* 141318699: 5S ribosomal RNA [K01981]
* 141318700: 5S ribosomal RNA [K01981]
* 141318701: 5S ribosomal RNA [K01981]
* 141318702: 5S ribosomal RNA [K01981]
* 141318703: 5S ribosomal RNA [K01981]
* 141318704: 5S ribosomal RNA [K01981]
* 141318706: 5S ribosomal RNA [K01981]
* 141318707: 5S ribosomal RNA [K01981]
* 141318708: 5S ribosomal RNA [K01981]
* 141318709: 5S ribosomal RNA [K01981]
* 141318710: 5S ribosomal RNA [K01981]
* 141318711: 5S ribosomal RNA [K01981]
* 141318712: 5S ribosomal RNA [K01981]
* 141318713: 5S ribosomal RNA [K01981]
* 141318714: 5S ribosomal RNA [K01981]
* 141318715: 5S ribosomal RNA [K01981]
* 141318716: 5S ribosomal RNA [K01981]
* 141318717: 5S ribosomal RNA [K01981]
* 141318718: 5S ribosomal RNA [K01981]
* 141318719: 5S ribosomal RNA [K01981]
* 141318720: 5S ribosomal RNA [K01981]
* 141318721: 5S ribosomal RNA [K01981]
* 141318722: 5S ribosomal RNA [K01981]
* 141318723: 5S ribosomal RNA [K01981]
* 141318724: 5S ribosomal RNA [K01981]
* 141318725: 5S ribosomal RNA [K01981]
* 141318726: 5S ribosomal RNA [K01981]
* 141318727: 5S ribosomal RNA [K01981]
* 141318728: 5S ribosomal RNA [K01981]
* 141318729: 5S ribosomal RNA [K01981]
* 141318730: 5S ribosomal RNA [K01981]
* 141318732: 5S ribosomal RNA [K01981]
* 141318733: 5S ribosomal RNA [K01981]
* 141318734: 5S ribosomal RNA [K01981]
* 141318735: 5S ribosomal RNA [K01981]
* 141318736: 5S ribosomal RNA [K01981]
* 141318737: 5S ribosomal RNA [K01981]
* 141318738: 5S ribosomal RNA [K01981]
* 141318739: 5S ribosomal RNA [K01981]
* 141318740: 5S ribosomal RNA [K01981]
* 141318741: 5S ribosomal RNA [K01981]
* 141318743: 5S ribosomal RNA [K01981]
* 141318744: 5S ribosomal RNA [K01981]
* 141318745: 5S ribosomal RNA [K01981]
* 141318746: 5S ribosomal RNA [K01981]
* 141318747: 5S ribosomal RNA [K01981]
* 141318748: 5S ribosomal RNA [K01981]
* 141318749: 5S ribosomal RNA [K01981]
* 141318750: 5S ribosomal RNA [K01981]
* 141318751: 5S ribosomal RNA [K01981]
* 141318752: 5S ribosomal RNA [K01981]
* 141318753: 5S ribosomal RNA [K01981]
* 141318754: 5S ribosomal RNA [K01981]
* 141318755: 5S ribosomal RNA [K01981]
* 141318756: 5S ribosomal RNA [K01981]
* 141318757: 5S ribosomal RNA [K01981]
* 141318759: 5S ribosomal RNA [K01981]
* 141318760: 5S ribosomal RNA [K01981]
* 141318761: 5S ribosomal RNA [K01981]
* 141318762: 5S ribosomal RNA [K01981]
* 141318763: 5S ribosomal RNA [K01981]
* 141318764: 5S ribosomal RNA [K01981]
* 141318765: 5S ribosomal RNA [K01981]
* 141318766: 5S ribosomal RNA [K01981]
* 141318767: 5S ribosomal RNA [K01981]
* 141318768: 5S ribosomal RNA [K01981]
* 141318769: 5S ribosomal RNA [K01981]
* 141318770: 5S ribosomal RNA [K01981]
* 141318771: 5S ribosomal RNA [K01981]
* 141318772: 5S ribosomal RNA [K01981]
* 141318773: 5S ribosomal RNA [K01981]
* 141318775: 5S ribosomal RNA [K01981]
* 141318776: 5S ribosomal RNA [K01981]
* 141318777: 5S ribosomal RNA [K01981]
* 141318778: 5S ribosomal RNA [K01981]
* 141318779: 5S ribosomal RNA [K01981]
* 141318780: 5S ribosomal RNA [K01981]
* 141318781: 5S ribosomal RNA [K01981]
* 141318782: 5S ribosomal RNA [K01981]
* 141318783: 5S ribosomal RNA [K01981]
* 141318784: 5S ribosomal RNA [K01981]
* 141318785: 5S ribosomal RNA [K01981]
* 141318786: 5S ribosomal RNA [K01981]
* 141318787: 5S ribosomal RNA [K01981]
* 141318788: 5S ribosomal RNA [K01981]
* 141318789: 5S ribosomal RNA [K01981]
* 141318791: 5S ribosomal RNA [K01981]
* 141318792: 5S ribosomal RNA [K01981]
* 141318793: 5S ribosomal RNA [K01981]
* 141318794: 5S ribosomal RNA [K01981]
* 141318795: 5S ribosomal RNA [K01981]
* 141318796: 5S ribosomal RNA [K01981]
* 141318797: 5S ribosomal RNA [K01981]
* 141318798: 5S ribosomal RNA [K01981]
* 141318799: 5S ribosomal RNA [K01981]
* 141318800: 5S ribosomal RNA [K01981]
* 141318801: 5S ribosomal RNA [K01981]
* 141318802: 5S ribosomal RNA [K01981]
* 141318803: 5S ribosomal RNA [K01981]
* 141318804: 5S ribosomal RNA [K01981]
* 141318805: 5S ribosomal RNA [K01981]
* 141318807: 5S ribosomal RNA [K01981]
* 141318808: 5S ribosomal RNA [K01981]
* 141318809: 5S ribosomal RNA [K01981]
* 141318810: 5S ribosomal RNA [K01981]
* 141318811: 5S ribosomal RNA [K01981]
* 141318812: 5S ribosomal RNA [K01981]
* 141318813: 5S ribosomal RNA [K01981]
* 141318814: 5S ribosomal RNA [K01981]
* 141318815: 5S ribosomal RNA [K01981]
* 141318816: 5S ribosomal RNA [K01981]
* 141318817: 5S ribosomal RNA [K01981]
* 141318818: 5S ribosomal RNA [K01981]
* 141318819: 5S ribosomal RNA [K01981]
* 141318820: 5S ribosomal RNA [K01981]
* 141318821: 5S ribosomal RNA [K01981]
* 141318823: 5S ribosomal RNA [K01981]
* 141318824: 5S ribosomal RNA [K01981]
* 141318825: 5S ribosomal RNA [K01981]
* 141318826: 5S ribosomal RNA [K01981]
* 141318827: 5S ribosomal RNA [K01981]
* 141318828: 5S ribosomal RNA [K01981]
* 141318829: 5S ribosomal RNA [K01981]
* 141318830: 5S ribosomal RNA [K01981]
* 141318831: 5S ribosomal RNA [K01981]
* 141318832: 5S ribosomal RNA [K01981]
* 141318834: 5S ribosomal RNA [K01981]
* 141318835: 5S ribosomal RNA [K01981]
* 141318836: 5S ribosomal RNA [K01981]
* 141318837: 5S ribosomal RNA [K01981]
* 141318839: 5S ribosomal RNA [K01981]
* 141318840: 5S ribosomal RNA [K01981]
* 141318841: 5S ribosomal RNA [K01981]
* 141318842: 5S ribosomal RNA [K01981]
* 141318843: 5S ribosomal RNA [K01981]
* 141318844: 5S ribosomal RNA [K01981]
* 141318845: 5S ribosomal RNA [K01981]
* 141318846: 5S ribosomal RNA [K01981]
* 141318847: 5S ribosomal RNA [K01981]
* 141318848: 5S ribosomal RNA [K01981]
* 141318849: 5S ribosomal RNA [K01981]
* 141318850: 5S ribosomal RNA [K01981]
* 141318855: 5S ribosomal RNA [K01981]
* 141318856: 5S ribosomal RNA [K01981]
* 141318857: 5S ribosomal RNA [K01981]
* 141318858: 5S ribosomal RNA [K01981]
* 141318859: 5S ribosomal RNA [K01981]
* 141318860: 5S ribosomal RNA [K01981]
* 141318861: 5S ribosomal RNA [K01981]
* 141318862: 5S ribosomal RNA [K01981]
* 141318863: 5S ribosomal RNA [K01981]
* 141318864: 5S ribosomal RNA [K01981]
* 141318865: 5S ribosomal RNA [K01981]
* 141318866: 5S ribosomal RNA [K01981]
* 141318867: 5S ribosomal RNA [K01981]
* 141318868: 5S ribosomal RNA [K01981]
* 141318869: 5S ribosomal RNA [K01981]
* 141318871: 5S ribosomal RNA [K01981]
* 141318872: 5S ribosomal RNA [K01981]
* 141318873: 5S ribosomal RNA [K01981]
* 141318874: 5S ribosomal RNA [K01981]
* 141318875: 5S ribosomal RNA [K01981]
* 141318876: 5S ribosomal RNA [K01981]
* 141318877: 5S ribosomal RNA [K01981]
* 141318878: 5S ribosomal RNA [K01981]
* 141318879: 5S ribosomal RNA [K01981]
* 141318880: 5S ribosomal RNA [K01981]
* 141318881: 5S ribosomal RNA [K01981]
* 141318882: 5S ribosomal RNA [K01981]
* 141318883: 5S ribosomal RNA [K01981]
* 141318884: 5S ribosomal RNA [K01981]
* 141318885: 5S ribosomal RNA [K01981]
* 141318886: 5S ribosomal RNA [K01981]
* 141318887: 5S ribosomal RNA [K01981]
* 141318888: 5S ribosomal RNA [K01981]
* 141318889: 5S ribosomal RNA [K01981]
* 141318890: 5S ribosomal RNA [K01981]
* 141318893: 5S ribosomal RNA [K01981]
* 141318894: 5S ribosomal RNA [K01981]
* 141318895: 5S ribosomal RNA [K01981]
* 141318896: 5S ribosomal RNA [K01981]
* 141318897: 5S ribosomal RNA [K01981]
* 141318899: 5S ribosomal RNA [K01981]
* 141318900: 5S ribosomal RNA [K01981]
* 141318901: 5S ribosomal RNA [K01981]
* 141318902: 5S ribosomal RNA [K01981]
* 141318903: 5S ribosomal RNA [K01981]
* 141318904: 5S ribosomal RNA [K01981]
* 141318905: 5S ribosomal RNA [K01981]
* 141318906: 5S ribosomal RNA [K01981]
* 141318907: 5S ribosomal RNA [K01981]
* 141318908: 5S ribosomal RNA [K01981]
* 141318909: 5S ribosomal RNA [K01981]
* 141318910: 5S ribosomal RNA [K01981]
* 141318912: 5S ribosomal RNA [K01981]
* 141318913: 5S ribosomal RNA [K01981]
* 141318915: 5S ribosomal RNA [K01981]
* 141318916: 5S ribosomal RNA [K01981]
* 141318917: 5S ribosomal RNA [K01981]
* 141318918: 5S ribosomal RNA [K01981]
* 141318919: 5S ribosomal RNA [K01981]
* 141318920: 5S ribosomal RNA [K01981]
* 141318921: 5S ribosomal RNA [K01981]
* 141318922: 5S ribosomal RNA [K01981]
* 141318923: 5S ribosomal RNA [K01981]
* 141318924: 5S ribosomal RNA [K01981]
* 141318925: 5S ribosomal RNA [K01981]
* 141318926: 5S ribosomal RNA [K01981]
* 141318927: 5S ribosomal RNA [K01981]
* 141318928: 5S ribosomal RNA [K01981]
* 141318929: 5S ribosomal RNA [K01981]
* 141318931: 5S ribosomal RNA [K01981]
* 141318932: 5S ribosomal RNA [K01981]
* 141318933: 5S ribosomal RNA [K01981]
* 141318934: 5S ribosomal RNA [K01981]
* 141318935: 5S ribosomal RNA [K01981]
* 141318936: 5S ribosomal RNA [K01981]
* 141318937: 5S ribosomal RNA [K01981]
* 141318938: 5S ribosomal RNA [K01981]
* 141318939: 5S ribosomal RNA [K01981]
* 141318940: 5S ribosomal RNA [K01981]
* 141318941: 5S ribosomal RNA [K01981]
* 141318942: 5S ribosomal RNA [K01981]
* 141318943: 5S ribosomal RNA [K01981]
* 141318944: 5S ribosomal RNA [K01981]
* 141318945: 5S ribosomal RNA [K01981]
* 141318947: 5S ribosomal RNA [K01981]
* 141318948: 5S ribosomal RNA [K01981]
* 141318949: 5S ribosomal RNA [K01981]
* 141318950: 5S ribosomal RNA [K01981]
* 141318951: 5S ribosomal RNA [K01981]
* 141318952: 5S ribosomal RNA [K01981]
* 141318953: 5S ribosomal RNA [K01981]
* 141318954: 5S ribosomal RNA [K01981]
* 141318955: 5S ribosomal RNA [K01981]
* 141318956: 5S ribosomal RNA [K01981]
* 141318957: 5S ribosomal RNA [K01981]
* 141318958: 5S ribosomal RNA [K01981]
* 141318959: 5S ribosomal RNA [K01981]
* 141318960: 5S ribosomal RNA [K01981]
* 141318961: 5S ribosomal RNA [K01981]
* 141318963: 5S ribosomal RNA [K01981]
* 141318964: 5S ribosomal RNA [K01981]
* 141318965: 5S ribosomal RNA [K01981]
* 141318966: 5S ribosomal RNA [K01981]
* 141318967: 5S ribosomal RNA [K01981]
* 141318968: 5S ribosomal RNA [K01981]
* 141318969: 5S ribosomal RNA [K01981]
* 141318970: 5S ribosomal RNA [K01981]
* 141318971: 5S ribosomal RNA [K01981]
* 141318972: 5S ribosomal RNA [K01981]
* 141318973: 5S ribosomal RNA [K01981]
* 141318974: 5S ribosomal RNA [K01981]
* 141318975: 5S ribosomal RNA [K01981]
* 141318976: 5S ribosomal RNA [K01981]
* 141318977: 5S ribosomal RNA [K01981]
* 141318979: 5S ribosomal RNA [K01981]
* 141318980: 5S ribosomal RNA [K01981]
* 141318981: 5S ribosomal RNA [K01981]
* 141318984: 5S ribosomal RNA [K01981]
* 141318985: 5S ribosomal RNA [K01981]
* 141318986: 5S ribosomal RNA [K01981]
* 141318987: 5S ribosomal RNA [K01981]
* 141318988: 5S ribosomal RNA [K01981]
* 141318989: 5S ribosomal RNA [K01981]
* 141318992: 5S ribosomal RNA [K01981]
* 141318993: 5S ribosomal RNA [K01981]
* 141318995: 5S ribosomal RNA [K01981]
* 141318996: 5S ribosomal RNA [K01981]
* 141318997: 5S ribosomal RNA [K01981]
* 141318998: 5S ribosomal RNA [K01981]
* 141318999: 5S ribosomal RNA [K01981]
* 141319000: 5S ribosomal RNA [K01981]
* 141319001: 5S ribosomal RNA [K01981]
* 141319002: 5S ribosomal RNA [K01981]
* 141319003: 5S ribosomal RNA [K01981]
* 141319004: 5S ribosomal RNA [K01981]
* 141319005: 5S ribosomal RNA [K01981]
* 141319006: 5S ribosomal RNA [K01981]
* 141319007: 5S ribosomal RNA [K01981]
* 141319008: 5S ribosomal RNA [K01981]
* 141319009: 5S ribosomal RNA [K01981]
* 141319010: 5S ribosomal RNA [K01981]
* 141319011: 5S ribosomal RNA [K01981]
* 141319013: 5S ribosomal RNA [K01981]
* 141319014: 5S ribosomal RNA [K01981]
* 141319015: 5S ribosomal RNA [K01981]
* 141319016: 5S ribosomal RNA [K01981]
* 141319017: 5S ribosomal RNA [K01981]
* 141319018: 5S ribosomal RNA [K01981]
* 141319019: 5S ribosomal RNA [K01981]
* 141319020: 5S ribosomal RNA [K01981]
* 141319021: 5S ribosomal RNA [K01981]
* 141319022: 5S ribosomal RNA [K01981]
* 141319028: 5S ribosomal RNA [K01981]
* 141319029: 5S ribosomal RNA [K01981]
* 141319030: 5S ribosomal RNA [K01981]
* 141319031: 5S ribosomal RNA [K01981]
* 141319032: 5S ribosomal RNA [K01981]
* 141319033: 5S ribosomal RNA [K01981]
* 141319034: 5S ribosomal RNA [K01981]
* 141319035: 5S ribosomal RNA [K01981]
* 141319036: 5S ribosomal RNA [K01981]
* 141319037: 5S ribosomal RNA [K01981]
* 141319038: 5S ribosomal RNA [K01981]
* 141319039: 5S ribosomal RNA [K01981]
* 141319040: 5S ribosomal RNA [K01981]
* 141319042: 5S ribosomal RNA [K01981]
* 141319043: 5S ribosomal RNA [K01981]
* 141319044: 5S ribosomal RNA [K01981]
* 141319045: 5S ribosomal RNA [K01981]
* 141319046: 5S ribosomal RNA [K01981]
* 141319047: 5S ribosomal RNA [K01981]
* 141319048: 5S ribosomal RNA [K01981]
* 141319049: 5S ribosomal RNA [K01981]
* 141319050: 5S ribosomal RNA [K01981]
* 141319051: 5S ribosomal RNA [K01981]
* 141319053: 5S ribosomal RNA [K01981]
* 141319054: 5S ribosomal RNA [K01981]
* 141319055: 5S ribosomal RNA [K01981]
* 141319056: 5S ribosomal RNA [K01981]
* 141319057: 5S ribosomal RNA [K01981]
* 141319058: 5S ribosomal RNA [K01981]
* 141319059: 5S ribosomal RNA [K01981]
* 141319060: 5S ribosomal RNA [K01981]
* 141319061: 5S ribosomal RNA [K01981]
* 141319062: 5S ribosomal RNA [K01981]
* 141319063: 5S ribosomal RNA [K01981]
* 141319064: 5S ribosomal RNA [K01981]
* 141319065: 5S ribosomal RNA [K01981]

The pathway described above: Ribosome biogenesis in eukaryotes - Garra rufa (doctor fish)
KEGG pathway grf03008
